Isopentenyl diphosphate biosynthesis via mevalonate pathway in Oxylabes madagascariensis

Class: Isoprenoid biosynthesis. Proteins placed by automatic annotation (unreviewed entries).

Other members. Genes: Pmvk (OXYMAD_R00863, A0A7L2QPJ5)
